# Protein translocation > nucleus > nucleocytoplasmic transport > nuclear transport receptor activities > export karyopherin (XPO7)

Organism: Zea mays
Source: MapMan bin assignment (MapMan store resource 537)

Genes assigned to this bin (1):
- LOC103629871 (exportin-7-A)

Identifier: 23.5.2.1.12
Parent bin: Protein translocation > nucleus > nucleocytoplasmic transport > nuclear transport receptor activities
